Organism: Strigamia maritima. Proteins placed by automatic annotation (unreviewed entries).

Member: L-serine-phosphatidylethanolamine phosphatidyltransferase (EC 2.7.8.29). Genes: SMAR015579 (T1JP00)
  a 1,2-diacyl-sn-glycero-3-phosphoethanolamine + L-serine = a 1,2-diacyl-sn-glycero-3-phospho-L-serine + ethanolamine [RHEA:27606]

Pathway: phosphatidylserine biosynthesis (phospholipid metabolism) in Strigamia maritima.
